Cationic antimicrobial peptide (CAMP) resistance - Sulfuricurvum kujiense
KEGG pathway sku01503
Organism: Sulfuricurvum kujiense (Prokaryotes > Bacteria > Campylobacterota > Sulfuricurvum)
Projected from a reference pathway through KEGG orthologs, so not all of it need apply to this organism.
Only part of this genome's gene assignments is listed here.
Class: Human Diseases > Drug resistance: antimicrobial

## Interactions and regulation (reference wiring, genes placed by orthology)
  Key: -> activation, -| inhibition, => induced expression, =| repressed expression, --- binding, -+- dissociation, ..> indirect effect, -/- lost interaction, ... state change.
  Sulku_0800 [acrA]/Sulku_1772 [acrA]/Sulku_2655 [acrA] --- Sulku_1196 [tolC]/Sulku_1771 [tolC]/Sulku_2664 [tolC]
  Sulku_1841 [lpxA] -> KDO2-lipid A

## Genes
  Sulku_1841: acyl-(acyl-carrier-protein)--UDP-N-acetylglucosamine O-acyltransferase [K00677; EC 2.3.1.129]
  Sulku_1850: cell wall hydrolase/autolysin [K01448; EC 3.5.1.28]
  Sulku_0800: efflux transporter, RND family, MFP subunit [K03585]
  Sulku_1772: secretion protein HlyD family protein [K03585]
  Sulku_2655: efflux transporter, RND family, MFP subunit [K03585]
  Sulku_2336: phosphatidylethanolamine:Kdo2-lipid A phosphoethanolamine transferase [K03760; EC 2.7.8.43]
  Sulku_0670: peptidase S1 and S6 chymotrypsin/Hap [K04771; EC 3.4.21.107]
  Sulku_1857: peptidase S1 and S6 chymotrypsin/Hap [K04771; EC 3.4.21.107]
  Sulku_1196: outer membrane efflux protein [K12340]
  Sulku_1771: outer membrane efflux protein [K12340]
  Sulku_2664: outer membrane efflux protein [K12340]
